Organism: Trochodendron aralioides
Source: MapMan bin assignment (PLAZA 5.0)

Genes assigned to this bin (1):
- TAR629G0349

MapMan bin: Cell wall organisation > sporopollenin > biosynthesis > long-chain fatty acid hydroxylase
Identifier: 21.8.1.8
Parent bin: Cell wall organisation > sporopollenin > biosynthesis
